MapMan bin: Cellular respiration
Species: Chondrus crispus
Database: MapMan bin assignment (Mercator4 X4, Ensembl Plants 39)
Identifier: 2
Child terms with annotated genes: Cellular respiration > glycolysis (10); Cellular respiration > pyruvate oxidation (7); Cellular respiration > tricarboxylic acid cycle (9); Cellular respiration > oxidative phosphorylation (46)

Cellular respiration > glycolysis (10):
CHC_T00000393001 CHC_T00004105001 CHC_T00007415001 CHC_T00008108001 CHC_T00008482001 CHC_T00008530001 CHC_T00008586001 CHC_T00008652001 CHC_T00009179001 CHC_T00009567001

Cellular respiration > pyruvate oxidation (7):
CHC_T00006845001, CHC_T00010287001, CHC_T00008732001, CHC_T00008298001, CHC_T00008442001, CHC_T00004322001, CHC_T00007380001

Cellular respiration > tricarboxylic acid cycle (9):
CHC_T00008312001, CHC_T00008602001, CHC_T00008878001, CHC_T00008943001, CHC_T00008951001, CHC_T00009212001, CHC_T00009293001, CHC_T00010023001, CHC_T00010287001

Cellular respiration > oxidative phosphorylation (46):
- CHC_T00000162001 (hypothetical protein)
- CHC_T00000309001 (hypothetical protein)
- CHC_T00001105001 (hypothetical protein)
- CHC_T00001318001 (hypothetical protein)
- CHC_T00001543001 (hypothetical protein)
- CHC_T00001898001 (hypothetical protein)
- CHC_T00001990001 (hypothetical protein)
- CHC_T00002524001 (hypothetical protein)
- CHC_T00002615001 (hypothetical protein)
- CHC_T00002813001 (hypothetical protein)
- CHC_T00003268001 (hypothetical protein)
- CHC_T00003765001 (hypothetical protein)
- CHC_T00003883001 (hypothetical protein)
- CHC_T00004179001 (hypothetical protein)
- CHC_T00004265001 (hypothetical protein)
- CHC_T00004335001 (hypothetical protein)
- CHC_T00004832001 (hypothetical protein)
- CHC_T00004910001 (hypothetical protein)
- CHC_T00006423001 (hypothetical protein)
- CHC_T00006782001 (hypothetical protein)
- CHC_T00006891001 (hypothetical protein)
- CHC_T00007090001 (hypothetical protein)
- CHC_T00007379001 (hypothetical protein)
- CHC_T00007556001 (hypothetical protein)
- CHC_T00007973001 (hypothetical protein)
- CHC_T00008404001 (mitochondrial F-type ATPase F1 subunit gamma, precursor)
- CHC_T00008467001 (NADH dehydrogenase I (Complex I) iron-sulfur protein 49kDa subunit)
- CHC_T00008582001 (NADH-ubiquinone oxidoreductase)
- CHC_T00008759001 (Ubiquinol-cytochrome c reductase iron-sulfur subunit)
- CHC_T00008785001 (GRIM-19 superfamily protein, accessory subunit of the mitochondrial membrane respiratory chain NADH dehydrogenase, involved in animal cell death programs)
- CHC_T00008807001 (NADH dehydrogenase I (Complex I) flavoprotein 51kDa subunit)
- CHC_T00009007001 (similar to cytochrome c)
- CHC_T00009022001 (Cytochrome c oxidase subunit 6b-1)
- CHC_T00009073001 (mitochondrial F-type ATPase F1 subunit beta, precursor)
- CHC_T00009194001 (ATP synthase subunit alpha, mitochondrial)
- CHC_T00009218001 (Electron transporter, transferring electrons within CoQH2-cytochrome c reductase complex, putative)
- CHC_T00009305001 (mitochondrial processing peptidase beta subunit (Complex III core subunit 1), precursor)
- CHC_T00009333001 (NUOE homolog, NADH dehydrogenase (ubiquinone) subunit)
- CHC_T00009457001 (Putative NADH2 dehydrogenase (Ubiquinone) chain PSST)
- CHC_T00009463001 (NADH dehydrogenase [ubiquinone] 1 alpha subcomplex subunit 9, mitochondrial)
- CHC_T00009546001 (NADH-ubiquinone oxidoreductase subunit iron-sulfur protein 6)
- CHC_T00010062001 (carbonic anhydrase, gamma type)
- CHC_T00010087001 (NADH:ubiquinone oxidoreductase iron sulfur protein)
- CHC_T00010112001 (NADH:ubiquinone oxidoreductase)
- CHC_T00010220001 (NADH:ubiquinone oxidoreductase B8 subunit)
- CHC_T00010290001 (NADH:ubiquinone oxidoreductase)
